Organism: Mus musculus (translated from human by orthology)

Regulation collected from pathway and interaction resources:
1. Dkk1 (Dickkopf-related protein 1) inhibits [this gene product] [ACSN, CellChatDB-cofactors, KEGG; PMID 11448771, 17804805, 22807036]
2. Signalling regulators without a cited paper, each inhibits [this gene product]: Apcdd1, Kcnn1, Wdpcp [KEGG]; Cer1, Wif1 [CellChatDB-cofactors, CellPhoneDB, KEGG, Wang]; Dkk2, Dkk4, Draxin, Igfbp4, Serpinf1, Sost, Sostdc1 [CellChatDB-cofactors]; Frzb [CellChatDB-cofactors, CellPhoneDB, KEGG]; Notum [CellChatDB-cofactors, KEGG]; Sfrp1, Sfrp2, Sfrp4, Sfrp5 [CellChatDB-cofactors, CellPhoneDB, Wang]
3. Signalling regulators without a cited paper, each activates [this gene product]: Gli1, Gli2, Gli3 [Wang]; Gpc3 [KEGG]; Porcn [CellChatDB-cofactors, KEGG, Wang]; Rspo1, Rspo2, Rspo3, Rspo4 [CellChatDB-cofactors]
4. Binding partners, no direction known: Gli1 [KEGG]

Target: Wnt16
Identifier: Q9QYS1
Protein name: Protein Wnt-16